Propanoyl-CoA degradation in Sterolibacterium denitrificans

Class: Metabolic intermediate metabolism. Proteins placed by automatic annotation (unreviewed entries).

Sub-pathway: succinyl-CoA from propanoyl-CoA
Step 1 of 3: propionyl-CoA carboxylase (EC 6.4.1.3). Genes: PCCA (SDENCHOL_10519, A0A7Z7MU97)
  propanoyl-CoA + hydrogencarbonate + ATP = (S)-methylmalonyl-CoA + ADP + phosphate + H(+) [RHEA:23720]
